A KEGG organism pathway
Organism: Staphylococcus carnosus subsp. carnosus (Prokaryotes > Bacteria > Bacilli > Staphylococcus)
Genes are placed on KEGG's reference pathway by orthology. The organism may not use every step.

## Reaction sequence 1
(1) beta-D-Glucose 6-phosphate => D-Glucono-1,5-lactone 6-phosphate. beta-D-Glucose 6-phosphate + NADP+ <=> D-Glucono-1,5-lactone 6-phosphate + NADPH + H+ (R02736, EC 1.1.1.363, 1.1.1.49). Catalysed by glucose-6-phosphate 1-dehydrogenase: zwf (SCA_1130). Alternatively: beta-D-Glucose 6-phosphate + NAD+ <=> D-Glucono-1,5-lactone 6-phosphate + NADH + H+ (R10907, EC 1.1.1.363). Catalysed by glucose-6-phosphate 1-dehydrogenase: zwf.
(2) D-Glucono-1,5-lactone 6-phosphate => 6-Phospho-D-gluconate. D-Glucono-1,5-lactone 6-phosphate + H2O <=> 6-Phospho-D-gluconate (R02035, EC 3.1.1.31). Catalysed by 6-phosphogluconolactonase: SCA_1496.
(3) 6-Phospho-D-gluconate => D-Ribulose 5-phosphate. 6-Phospho-D-gluconate + NADP+ <=> D-Ribulose 5-phosphate + CO2 + NADPH + H+ (R01528, EC 1.1.1.44). Catalysed by 6-phosphogluconate dehydrogenase: gnd (SCA_1132). Alternatively: 6-Phospho-D-gluconate + NAD+ <=> D-Ribulose 5-phosphate + CO2 + NADH + H+ (R10221, EC 1.1.1.343). Catalysed by 6-phosphogluconate dehydrogenase: gnd.
(4) D-Ribulose 5-phosphate <=> D-Xylulose 5-phosphate (R01529, EC 5.1.3.1). Catalysed by ribulose-phosphate 3-epimerase: rpe (SCA_0842).
(5) From the product of step 3: D-Ribulose 5-phosphate <=> D-Ribose 5-phosphate. D-Ribose 5-phosphate <=> D-Ribulose 5-phosphate (R01056, EC 5.3.1.6). Catalysed by ribose 5-phosphate isomerase A: rpi (SCA_1833); ribose 5-phosphate isomerase B: SCA_2413.
(6) D-Ribose 5-phosphate + D-Xylulose 5-phosphate <=> Sedoheptulose 7-phosphate + D-Glyceraldehyde 3-phosphate. Sedoheptulose 7-phosphate + D-Glyceraldehyde 3-phosphate <=> D-Ribose 5-phosphate + D-Xylulose 5-phosphate (R01641, EC 2.2.1.1). Catalysed by transketolase: tkt (SCA_0983).
(7) Sedoheptulose 7-phosphate + D-Glyceraldehyde 3-phosphate <=> D-Erythrose 4-phosphate + D-Fructose 6-phosphate (R08575, EC 2.2.1.2). Catalysed by transaldolase: SCA_1381.
(8) D-Erythrose 4-phosphate + D-Xylulose 5-phosphate <=> D-Fructose 6-phosphate + D-Glyceraldehyde 3-phosphate. D-Fructose 6-phosphate + D-Glyceraldehyde 3-phosphate <=> D-Erythrose 4-phosphate + D-Xylulose 5-phosphate (R01067, EC 2.2.1.1). Catalysed by transketolase: tkt.
(9) D-Fructose 6-phosphate <=> alpha-D-Glucose 6-phosphate. alpha-D-Glucose 6-phosphate <=> D-Fructose 6-phosphate (R13199, EC 5.3.1.9). Catalysed by glucose-6-phosphate isomerase: pgiA (SCA_0570).
(10) alpha-D-Glucose 6-phosphate <=> beta-D-Glucose 6-phosphate (R02739, EC 5.3.1.9). Catalysed by glucose-6-phosphate isomerase: pgiA.

## Reaction sequence 2
(1) D-Ribulose 5-phosphate + Formaldehyde <=> D-arabino-Hex-3-ulose 6-phosphate (R05338, EC 4.1.2.43). Catalysed by 3-hexulose-6-phosphate synthase: SCA_0711, SCA_0226.
(2) D-arabino-Hex-3-ulose 6-phosphate <=> D-Fructose 6-phosphate (R05339, EC 5.3.1.27). Catalysed by 6-phospho-3-hexuloisomerase: SCA_0225, SCA_0710.
(3) D-Fructose 6-phosphate => D-Fructose 1,6-bisphosphate. ATP + D-Fructose 6-phosphate <=> ADP + D-Fructose 1,6-bisphosphate (R00756, EC 2.7.1.11). Catalysed by 6-phosphofructokinase 1: pfk (SCA_1304).
(4) D-Fructose 1,6-bisphosphate <=> D-Glyceraldehyde 3-phosphate. D-Fructose 1,6-bisphosphate <=> Glycerone phosphate + D-Glyceraldehyde 3-phosphate (R01068, EC 4.1.2.13). Catalysed by fructose-bisphosphate aldolase, class I: fda (SCA_2144); fructose-bisphosphate aldolase, class II: fbaA (SCA_1628).

## Further reactions
D-Ribose 5-phosphate <=> 5-Phospho-alpha-D-ribose 1-diphosphate. ATP + D-Ribose 5-phosphate <=> AMP + 5-Phospho-alpha-D-ribose 1-diphosphate (R01049, EC 2.7.6.1). Catalysed by ribose-phosphate pyrophosphokinase: prs (SCA_0150).
D-Fructose 1,6-bisphosphate => D-Fructose 6-phosphate. D-Fructose 1,6-bisphosphate + H2O <=> D-Fructose 6-phosphate + Orthophosphate (R00762, EC 3.1.3.11). Catalysed by fructose-1,6-bisphosphatase II: SCA_2412; fructose-1,6-bisphosphatase III: fbp (SCA_1964).
alpha-D-Glucose 6-phosphate <=> beta-D-Fructose 6-phosphate (R02740, EC 5.3.1.9). Catalysed by glucose-6-phosphate isomerase: pgiA.
D-Gluconic acid => 6-Phospho-D-gluconate. ATP + D-Gluconic acid <=> ADP + 6-Phospho-D-gluconate (R01737, EC 2.7.1.12). Catalysed by gluconokinase: gntK (SCA_1949).
D-Ribose <=> D-Ribose 5-phosphate. ATP + D-Ribose <=> ADP + D-Ribose 5-phosphate (R01051, EC 2.7.1.15). Catalysed by ribokinase: rbsK (SCA_2419).
alpha-D-Ribose 1-phosphate <=> D-Ribose 5-phosphate (R01057, EC 5.4.2.2, 5.4.2.7). Catalysed by phosphoglucomutase: SCA_0664; phosphopentomutase: drm (SCA_2011).
beta-D-Glucose <=> D-Glucono-1,5-lactone. beta-D-Glucose + NAD+ <=> D-Glucono-1,5-lactone + NADH + H+ (R01520, EC 1.1.1.47). Catalysed by glucose 1-dehydrogenase: gdh (SCA_1743).
beta-D-Glucose <=> D-Glucono-1,5-lactone. beta-D-Glucose + NADP+ <=> D-Glucono-1,5-lactone + NADPH + H+ (R01521, EC 1.1.1.47). Catalysed by glucose 1-dehydrogenase: gdh.
2-Deoxy-D-ribose 1-phosphate <=> 2-Deoxy-D-ribose 5-phosphate (R02749, EC 5.4.2.7). Catalysed by phosphopentomutase: drm.
2-Deoxy-D-ribose 5-phosphate <=> D-Glyceraldehyde 3-phosphate. 2-Deoxy-D-ribose 5-phosphate <=> D-Glyceraldehyde 3-phosphate + Acetaldehyde (R01066, EC 4.1.2.4). Catalysed by deoxyribose-phosphate aldolase: dra (SCA_1640).
Deoxyribose <=> 2-Deoxy-D-ribose 5-phosphate. 2-Deoxy-D-ribose 5-phosphate + ADP <=> Deoxyribose + ATP (R02750, EC 2.7.1.15). Catalysed by ribokinase: rbsK.

Name of this pathway: Pentose phosphate pathway - Staphylococcus carnosus subsp. carnosus
KEGG pathway sca00030
Class: Metabolism > Carbohydrate metabolism

The pentose phosphate pathway is a process of glucose turnover that produces NADPH as reducing equivalents and pentoses as essential parts of nucleotides. There are two different phases in the pathway. One is irreversible oxidative phase in which glucose-6P is converted to ribulose-5P by oxidative decarboxylation, and NADPH is generated. The other is reversible non-oxidative phase in which phosphorylated sugars are interconverted to generate xylulose-5P, ribulose-5P, and ribose-5P. Phosphoribosyl pyrophosphate (PRPP) formed from ribose-5P is an activated compound used in the biosynthesis of histidine and purine/pyrimidine nucleotides. This pathway map also shows the Entner-Doudoroff pathway where 6-P-gluconate is dehydrated and then cleaved into pyruvate and glyceraldehyde-3P.

## Modules complete in this genome
Formaldehyde assimilation, ribulose monophosphate pathway (M00345)
Pentose phosphate pathway (Pentose phosphate cycle) (M00004)
PRPP biosynthesis, ribose-5P => PRPP (M00005)
Pentose phosphate pathway, oxidative phase, glucose-6P => ribulose-5P (M00006)
Pentose phosphate pathway, non-oxidative phase, fructose-6P => ribose-5P (M00007)
Pentose phosphate pathway, archaea, fructose-6P => ribose-5P (M00580)
